Pathway: Viral carcinogenesis - Theropithecus gelada (gelada)
KEGG pathway tge05203
Organism: Theropithecus gelada (gelada) (Eukaryotes > Animals > Mammals > Primates)
Projected from a reference pathway through KEGG orthologs, so not all of it need apply to this organism.
Class: Human Diseases > Cancer: overview

[Interactions and regulation (reference wiring, genes placed by orthology)]
  MDM2 inhibits TP53.
  CREBBP/EP300 inhibits TP53.
  PSMC1 inhibits RB1.

[Genes]
  PKM (112627604): pyruvate kinase PKM isoform X1 [K00873; EC 2.7.1.40]
  112635925: pyruvate kinase PKM-like isoform X1 [K00873; EC 2.7.1.40]
  PIK3CA (112618874): phosphatidylinositol 4,5-bisphosphate 3-kinase catalytic subunit alpha isoform [K00922; EC 2.7.1.153]
  PIK3CB (112619294): phosphatidylinositol 4,5-bisphosphate 3-kinase catalytic subunit beta isoform [K00922; EC 2.7.1.153]
  PIK3CD (112634042): phosphatidylinositol 4,5-bisphosphate 3-kinase catalytic subunit delta isoform [K00922; EC 2.7.1.153]
  112626501: cyclin-dependent kinase 1-like isoform X1 [K02087; EC 2.7.11.22, 2.7.11.23]
  CDK1 (112632151): cyclin-dependent kinase 1 isoform X1 [K02087; EC 2.7.11.22, 2.7.11.23]
  CDK4 (112634055): cyclin-dependent kinase 4 isoform X1 [K02089; EC 2.7.11.22]
  CDK6 (112620347): cyclin-dependent kinase 6 [K02091; EC 2.7.11.22]
  ATP6V0D1 (112613785): V-type H+-transporting ATPase subunit d [K02146]
  ATP6V0D2 (112630389): V-type H+-transporting ATPase subunit d [K02146]
  BAD (112606473): bcl2-associated agonist of cell death isoform X1 [K02158]
  BAX (112613606): apoptosis regulator BAX isoform X1 [K02159]
  112622580: LOW QUALITY PROTEIN: caspase-3-like [K02187; EC 3.4.22.56]
  CASP3 (112625066): caspase-3 isoform X1 [K02187; EC 3.4.22.56]
  CDK2 (112633979): cyclin-dependent kinase 2 isoform X1 [K02206; EC 2.7.11.22]
  CHEK1 (112606274): serine/threonine-protein kinase Chk1 isoform X1 [K02216; EC 2.7.11.1]
  POLB (112630463): DNA polymerase beta isoform X1 [K02330; EC 2.7.7.7, 4.2.99.-]
  NFKB1 (112624752): nuclear factor NF-kappa-B p105 subunit isoform X1 [K02580]
  PIK3R2 (112612001): phosphatidylinositol 3-kinase regulatory subunit beta isoform X1 [K02649]
  PIK3R3 (112614522): phosphatidylinositol 3-kinase regulatory subunit gamma isoform X1 [K02649]
  PIK3R1 (112625914): phosphatidylinositol 3-kinase regulatory subunit alpha isoform X1 [K02649]
  HRAS (112607359): GTPase HRas isoform X1 [K02833]
  PSMC1 (112628272): 26S proteasome regulatory subunit 4 isoform X1 [K03062]
  TBPL1 (112623037): TATA box-binding protein-like protein 1 [K03120]
  TBP (112623550): TATA-box-binding protein isoform X1 [K03120]
  TBPL2 (112629131): TATA box-binding protein-like protein 2 [K03120]
  GTF2A1L (112604820): transcription initiation factor TFIIA large subunit [K03122]
  GTF2A1 (112629206): transcription initiation factor TFIIA large subunit [K03122]
  GTF2A2 (112627979): transcription initiation factor TFIIA small subunit [K03123]
  GTF2B (112610855): transcription initiation factor TFIIB [K03124]
  GTF2E1 (112619783): transcription initiation factor TFIIE subunit alpha [K03136]
  GTF2E2 (112630522): transcription initiation factor TFIIE subunit beta [K03137]
  GTF2H1 (112605711): general transcription factor IIH subunit 1 isoform X1 [K03141]
  GTF2H2 (112626091): general transcription factor IIH subunit 2 isoform X1 [K03142]
  GTF2H3 (112633997): general transcription factor IIH subunit 3 isoform X1 [K03143]
  GTF2H4 (112622469): general transcription factor IIH subunit 4 isoform X1 [K03144]
  112622693: general transcription factor IIH subunit 4 isoform X1 [K03144]
  LTBR (112635097): tumor necrosis factor receptor superfamily member 3 isoform X1 [K03159]
  TRADD (112614422): tumor necrosis factor receptor type 1-associated DEATH domain protein isoform X1 [K03171]
  TRAF1 (112608030): TNF receptor-associated factor 1 isoform X1 [K03172]
  TRAF2 (112608018): TNF receptor-associated factor 2 [K03173; EC 2.3.2.27]
  TRAF3 (112629252): TNF receptor-associated factor 3 isoform X1 [K03174]
  CDC20 (112606422): cell division cycle protein 20 homolog [K03363]
  SKP2 (112625831): S-phase kinase-associated protein 2 isoform X1 [K03875]
  C3 (112612406): complement C3 [K03990]
  CCR3 (112619126): C-C chemokine receptor type 3 isoform X1 [K04178]
  CCR4 (112619237): C-C chemokine receptor type 4 [K04179]
  CCR5 (112618703): C-C chemokine receptor type 5 [K04180]
  CCR8 (112619249): C-C chemokine receptor type 8 [K04183]
  PRKACG (112608183): cAMP-dependent protein kinase catalytic subunit gamma [K04345; EC 2.7.11.11]
  PRKACA (112612552): cAMP-dependent protein kinase catalytic subunit alpha isoform X1 [K04345; EC 2.7.11.11]
  PRKACB (112618864): cAMP-dependent protein kinase catalytic subunit beta isoform X1 [K04345; EC 2.7.11.11]
  GRB2 (112608918): growth factor receptor-bound protein 2 isoform X1 [K04364]
  MAPK3 (112614214): mitogen-activated protein kinase 3 isoform X1 [K04371; EC 2.7.11.24]
  MAPK1 (112632792): mitogen-activated protein kinase 1 isoform X1 [K04371; EC 2.7.11.24]
  ATF4 (112632664): cyclic AMP-dependent transcription factor ATF-4 isoform X1 [K04374]
  SRF (112622452): serum response factor [K04378]
  RAC1 (112620191): ras-related C3 botulinum toxin substrate 1 isoform X1 [K04392]
  CDC42 (112627433): cell division control protein 42 homolog isoform X1 [K04393]
  CASP8 (112636264): caspase-8 isoform X1 [K04398; EC 3.4.22.61]
  MAPKAPK2 (112629024): MAP kinase-activated protein kinase 2 isoform X1 [K04443; EC 2.7.11.1]
  JUN (112619625): transcription factor AP-1 [K04448]
  ATF2 (112636593): cyclic AMP-dependent transcription factor ATF-2 isoform X1 [K04450]
  TP53 (112610199): cellular tumor antigen p53 isoform X1 [K04451]
  NFKB2 (112632105): nuclear factor NF-kappa-B p100 subunit isoform X1 [K04469]
  CREBBP (112614062): CREB-binding protein isoform X1 [K04498; EC 2.3.1.48]
  EP300 (112632825): histone acetyltransferase p300 isoform X1 [K04498; EC 2.3.1.48]
  CCND1 (112605640): G1/S-specific cyclin-D1 isoform X1 [K04503]
  RHOC (112608311): rho-related GTP-binding protein RhoC isoform X1 [K04513]
  RHOA (112618614): transforming protein RhoA isoform X1 [K04513]
  112622050: Ras homolog gene family, member A [K04513]
  RBL1 (112633585): retinoblastoma-like protein 1 [K04681]
  CDKN2B (112607789): cyclin-dependent kinase 4 inhibitor B isoform X1 [K04685]
  STAT3 (112608953): signal transducer and activator of transcription 3 isoform X1 [K04692]
  IRF9 (112629242): interferon regulatory factor 9 [K04693]
  NFKBIA (112628601): NF-kappa-B inhibitor alpha [K04734]
  RELA (112605794): transcription factor p65 isoform X1 [K04735]
  IL6ST (112625906): interleukin-6 receptor subunit beta isoform X1 [K05060]
  IRF3 (112612899): interferon regulatory factor 3 isoform X1 [K05411]
  ACTN4 (112612727): alpha-actinin-4 isoform X1 [K05699]
  ACTN1 (112629059): alpha-actinin-1 isoform X1 [K05699]
  SRC (112633533): proto-oncogene tyrosine-protein kinase Src [K05704; EC 2.7.10.2]
  PXN (112634010): paxillin isoform X1 [K05760]
  GSN (112607629): gelsolin isoform X1 [K05768]
  SCIN (112620597): adseverin isoform X1 [K05768]
  LYN (112630297): tyrosine-protein kinase Lyn isoform X1 [K05854; EC 2.7.10.2]
  SYK (112608327): tyrosine-protein kinase SYK isoform X1 [K05855; EC 2.7.10.2]
  CREB1 (112636017): cyclic AMP-responsive element-binding protein 1 isoform X1 [K05870]
  RBPJ (112624444): recombining binding protein suppressor of hairless isoform X1 [K06053]
  RBPJL (112633069): recombining binding protein suppressor of hairless-like protein isoform X1 [K06053]
  KAT2A (112610413): histone acetyltransferase KAT2A [K06062; EC 2.3.1.48]
  KAT2B (112618866): histone acetyltransferase KAT2B [K06062; EC 2.3.1.48]
  SNW1 (112628628): SNW domain-containing protein 1 isoform X1 [K06063]
  HDAC1 (112612633): histone deacetylase 1 [K06067; EC 3.5.1.98]
  HDAC2 (112622370): histone deacetylase 2 isoform X1 [K06067; EC 3.5.1.98]
  RB1 (112610754): retinoblastoma-associated protein [K06618]
  CDKN2A (112607787): cyclin-dependent kinase inhibitor 2A [K06621]
  112607790: cyclin-dependent kinase inhibitor 2A [K06621]
  CDKN1B (112634261): cyclin-dependent kinase inhibitor 1B isoform X1 [K06624]
  CDKN1A (112623750): cyclin-dependent kinase inhibitor 1 isoform X1 [K06625]
  CCNE1 (112612586): G1/S-specific cyclin-E1 isoform X1 [K06626]
  CCNE2 (112629797): G1/S-specific cyclin-E2 isoform X1 [K06626]
  CCNA1 (112610798): cyclin-A1 isoform X1 [K06627]
  CCNA2 (112624452): cyclin-A2 [K06627]
  YWHAE (112609727): 14-3-3 protein epsilon [K06630]
  MDM2 (112634274): E3 ubiquitin-protein ligase Mdm2 isoform X1 [K06643; EC 2.3.2.27]
  MAD1L1 (112620364): mitotic spindle assembly checkpoint protein MAD1 isoform X1 [K06679]
  112616913: class I histocompatibility antigen, Gogo-B*0103 alpha chain-like isoform X1 [K06751]
  112616914: HLA class I histocompatibility antigen, Cw-12 alpha chain-like [K06751]
  112617631: HLA class I histocompatibility antigen, A-74 alpha chain-like [K06751]
  112617695: HLA class I histocompatibility antigen, B-14 alpha chain-like [K06751]
  112617731: HLA class I histocompatibility antigen, A-11 alpha chain-like isoform X1 [K06751]
  112617747: class I histocompatibility antigen, Gogo-B*0101 alpha chain-like isoform X1 [K06751]
  112617766: HLA class I histocompatibility antigen, B-40 alpha chain-like [K06751]
  112617801: HLA class I histocompatibility antigen, B-14 alpha chain-like isoform X1 [K06751]
  112617929: class I histocompatibility antigen, Gogo-B*0103 alpha chain-like [K06751]
  112617939: mamu class I histocompatibility antigen, alpha chain F isoform X1 [K06751]
  112622167: LOW QUALITY PROTEIN: patr class I histocompatibility antigen, A-108 alpha chain-like [K06751]
  112622184: popy class I histocompatibility antigen, alpha chain E-like isoform X1 [K06751]
  112622185: popy class I histocompatibility antigen, alpha chain E-like isoform X1 [K06751]
  112622400: HLA class I histocompatibility antigen, A-3 alpha chain isoform X1 [K06751]
  112622401: class I histocompatibility antigen, Gogo-B*0101 alpha chain isoform X1 [K06751]
  112622403: HLA class I histocompatibility antigen, B-14 alpha chain isoform X1 [K06751]
  112622405: HLA class I histocompatibility antigen, A-11 alpha chain-like isoform X1 [K06751]
  112622406: class I histocompatibility antigen, Gogo-B*0102 alpha chain-like isoform X1 [K06751]
  112622407: class I histocompatibility antigen, Gogo-B*0101 alpha chain-like isoform X1 [K06751]
  112622412: HLA class I histocompatibility antigen, B-14 alpha chain-like isoform X1 [K06751]
  112622432: LOW QUALITY PROTEIN: class I histocompatibility antigen, Gogo-B*0103 alpha chain-like [K06751]
  IKBKG (112616513): NF-kappa-B essential modulator isoform X1 [K07210]
  112616847: NF-kappa-B essential modulator-like [K07210]
  KRAS (112634105): GTPase KRas isoform X1 [K07827]
  NRAS (112619416): GTPase NRas isoform X1 [K07828]
  RASA2 (112619290): ras GTPase-activating protein 2 isoform X1 [K08053]
  HPN (112612344): serine protease hepsin [K08665; EC 3.4.21.106]
  CREB5 (112621312): cyclic AMP-responsive element-binding protein 5 isoform X1 [K09047]
  CREB3L1 (112607019): cyclic AMP-responsive element-binding protein 3-like protein 1 [K09048]
  CREB3 (112608313): cyclic AMP-responsive element-binding protein 3 [K09048]
  CREB3L3 (112613040): cyclic AMP-responsive element-binding protein 3-like protein 3 isoform X1 [K09048]
  CREB3L2 (112620604): cyclic AMP-responsive element-binding protein 3-like protein 2 [K09048]
  CREB3L4 (112636418): cyclic AMP-responsive element-binding protein 3-like protein 4 isoform X1 [K09048]
  ATF6B (112622249): cyclic AMP-dependent transcription factor ATF-6 beta isoform X1 [K09049]
  REL (112604661): proto-oncogene c-Rel [K09254]
  IRF7 (112606379): interferon regulatory factor 7 isoform X1 [K09447]
  DNAJA3 (112613928): DnaJ homolog subfamily A member 3 [K09504]
  TRAF5 (112610017): TNF receptor-associated factor 5 isoform X1 [K09849]
  CCND2 (112634321): G1/S-specific cyclin-D2 [K10151]
  CCND3 (112622480): G1/S-specific cyclin-D3 isoform X1 [K10152]
  UBE3A (112627529): ubiquitin-protein ligase E3A isoform X1 [K10587; EC 2.3.2.26]
  DDB1 (112605797): DNA damage-binding protein 1 [K10610]
  UBR4 (112622197): E3 ubiquitin-protein ligase UBR4 [K10691; EC 2.3.2.27]
  JAK1 (112620491): tyrosine-protein kinase JAK1 isoform X1 [K11217; EC 2.7.10.2]
  JAK3 (112613336): tyrosine-protein kinase JAK3 [K11218; EC 2.7.10.2]
  112610117: signal transducer and activator of transcription 5A [K11223]
  STAT5B (112610116): signal transducer and activator of transcription 5B [K11224]
  H2BC26 (112609853): histone H2B type 3-B [K11252]
  112616501: histone H2B type W-T [K11252]
  112616502: histone H2B type W-T-like [K11252]
  112616503: histone H2B type F-M [K11252]
  112623116: histone H2B type 1-J [K11252]
  112623117: histone H2B type 1-M [K11252]
  112623120: histone H2B type 1 [K11252]
  112623629: histone H2B type 1-M-like [K11252]
  112623636: histone H2B type 1-F/J/L-like [K11252]
  112623638: histone H2B type 1 [K11252]
  112623641: histone H2B type 1-B [K11252]
  H2BC21 (112623979): histone H2B type 2-E isoform X1 [K11252]
  112631231: histone H2B type 3-A [K11252]
  H4C16 (112634881): histone H4 [K11254]
  HDAC3 (112626417): histone deacetylase 3 isoform X1 [K11404; EC 3.5.1.98]
  HDAC8 (112616055): histone deacetylase 8 isoform X1 [K11405; EC 3.5.1.98]
  HDAC5 (112609417): histone deacetylase 5 isoform X1 [K11406; EC 3.5.1.98]
  HDAC4 (112636344): histone deacetylase 4 [K11406; EC 3.5.1.98]
  112613154: histone deacetylase 6-like isoform X1 [K11407; EC 3.5.1.98]
  HDAC6 (112616386): histone deacetylase 6 isoform X1 [K11407; EC 3.5.1.98]
  HDAC7 (112635555): histone deacetylase 7 isoform X1 [K11408; EC 3.5.1.98]
  HDAC9 (112620512): histone deacetylase 9 isoform X1 [K11409; EC 3.5.1.98]
  HDAC11 (112619002): histone deacetylase 11 isoform X1 [K11418; EC 3.5.1.98]
  DDX3Y (112615002): ATP-dependent RNA helicase DDX3X isoform X1 [K11594; EC 5.6.2.7]
  CHD4 (112635154): chromodomain-helicase-DNA-binding protein 4 [K11643; EC 5.6.2.-]
  USP7 (112614054): ubiquitin carboxyl-terminal hydrolase 7 isoform X1 [K11838; EC 3.4.19.12]
  DLG1 (112618689): disks large homolog 1 isoform X1 [K12076]
  EGR2 (112631510): E3 SUMO-protein ligase EGR2 isoform X1 [K12496]
  EGR3 (112630126): early growth response protein 3 isoform X1 [K12497]
  HNRNPK (112608494): heterogeneous nuclear ribonucleoprotein K isoform X1 [K12886]
  BAK1 (112622824): bcl-2 homologous antagonist/killer isoform X1 [K14021]
  VDAC3 (112629914): voltage-dependent anion-selective channel protein 3 isoform X1 [K15041]
  VAC14 (112614266): vacuole morphology and inheritance protein 14 [K15305]
  112631099: Ran-binding protein 1 [K15306]
  RANBP1 (112632562): Ran-binding protein 1 [K15306]
  SP100 (112635928): nuclear autoantigen Sp-100 [K15413]
  SND1 (112620493): staphylococcal nuclease domain-containing protein 1 [K15979]
  SCRIB (112630606): protein scribble [K16175]
  EIF2AK2 (112605212): interferon-induced, double-stranded RNA-activated protein kinase isoform X1 [K16195; EC 2.7.11.1]
  YWHAZ (112630759): 14-3-3 protein zeta/delta [K16197]
  YWHAB (112632736): 14-3-3 protein beta/alpha isoform X1 [K16197]
  YWHAQ (112636937): 14-3-3 protein theta isoform X1 [K16197]
  YWHAG (112620376): 14-3-3 protein gamma [K16198]
  YWHAH (112632722): 14-3-3 protein eta isoform X1 [K16198]
  RBL2 (112613980): retinoblastoma-like protein 2 isoform X1 [K16332]
  HDAC10 (112633686): histone deacetylase 10 isoform X1 [K18671; EC 3.5.1.98]
